Organism: Marinithermus hydrothermalis DSM 14884, genome GCF_000195335.1 (Deinococcota); 20 of 21 orthologous groups of one pathway present.

- RpsA, Ribosomal protein S1 (COG0539): MARKY_RS10615 (WP_013704879.1, 551 aa)
- RpsB, Ribosomal protein S2 (COG0052): MARKY_RS06000 (WP_013703986.1, 251 aa)
- RpsC, Ribosomal protein S3 (COG0092): MARKY_RS08650 (WP_013704502.1, 247 aa)
- RpsD, Ribosomal protein S4 or related protein (COG0522): MARKY_RS08545 (WP_013704481.1, 205 aa)
- RpsE, Ribosomal protein S5 (COG0098): MARKY_RS08595 (WP_013704491.1, 156 aa)
- RpsF, Ribosomal protein S6 (COG0360): MARKY_RS00465 (WP_013702906.1, 102 aa)
- RpsG, Ribosomal protein S7 (COG0049): MARKY_RS08700 (WP_013704511.1, 156 aa)
- RpsH, Ribosomal protein S8 (COG0096): MARKY_RS08610 (WP_013704494.1, 131 aa)
- RpsI, Ribosomal protein S9 (COG0103): MARKY_RS03915 (WP_013703573.1, 130 aa)
- RpsJ, Ribosomal protein S10 (COG0051): MARKY_RS08685 (WP_013704509.1, 105 aa)
- RpsK, Ribosomal protein S11 (COG0100): MARKY_RS08550 (WP_013704482.1, 127 aa)
- RpsL, Ribosomal protein S12 (COG0048): MARKY_RS08705 (WP_013704512.1, 127 aa)
- RpsM, Ribosomal protein S13 (COG0099): MARKY_RS08555 (WP_013704483.1, 126 aa)
- RpsN, Ribosomal protein S14 (COG0199): MARKY_RS08615 (WP_013704495.1, 61 aa)
- RpsO, Ribosomal protein S15P/S13E (COG0184): MARKY_RS04055 (WP_013703598.1, 89 aa)
- RpsP, Ribosomal protein S16 (COG0228): MARKY_RS07665 (WP_013704304.1, 90 aa)
- RpsQ, Ribosomal protein S17 (COG0186): MARKY_RS08635 (WP_013704499.1, 97 aa)
- RpsR, Ribosomal protein S18 (COG0238): MARKY_RS00455 (WP_013702904.1, 84 aa)
- RpsS, Ribosomal protein S19 (COG0185): MARKY_RS08660 (WP_013704504.1, 93 aa)
- RpsT, Ribosomal protein S20 (COG0268): MARKY_RS02370 (WP_013703266.1, 96 aa)
Not found in this genome: RpsU (COG0828)

Pathway or system: Ribosome 30S subunit.
